Tyrosine metabolism - Natrialbaceae archaeon AArc-T1-2
KEGG pathway nara00350
Organism: Natrialbaceae archaeon AArc-T1-2 (Prokaryotes > Archaea > Methanobacteriota > Natrarchaeobaculum)
Projected from a reference pathway through KEGG orthologs, so not all of it need apply to this organism.
Class: Metabolism > Amino acid metabolism

Reactions:
  L-Tyrosine <=> 3-(4-Hydroxyphenyl)pyruvate. L-Tyrosine + 2-Oxoglutarate <=> 3-(4-Hydroxyphenyl)pyruvate + L-Glutamate (R00734, EC 2.6.1.1, 2.6.1.9). Catalysed by aspartate aminotransferase: QQ977_10775, QQ977_13305; histidinol-phosphate aminotransferase: hisC (QQ977_01955).
  L-Tyrosine => Tyramine. L-Tyrosine <=> Tyramine + CO2 (R00736, EC 4.1.1.25). Catalysed by tyrosine decarboxylase / aspartate 1-decarboxylase: mfnA (QQ977_09645).
  Tyramine => 4-Hydroxyphenylacetaldehyde. Tyramine + H2O + Oxygen <=> 4-Hydroxyphenylacetaldehyde + Ammonia + Hydrogen peroxide (R02382, EC 1.4.3.21). Catalysed by primary-amine oxidase: QQ977_09040.
  4-Hydroxyphenylacetate => 3,4-Dihydroxyphenylacetate. 4-Hydroxyphenylacetate + Oxygen + NADH + H+ <=> 3,4-Dihydroxyphenylacetate + NAD+ + H2O (R02698, EC 1.14.14.9). Catalysed by FAD reductase [NAD(P)H]: QQ977_12260.
  Succinate semialdehyde => Succinate. Succinate semialdehyde + NAD+ + H2O <=> Succinate + NADH + H+ (R00713, EC 1.2.1.16). Catalysed by succinate-semialdehyde dehydrogenase / glutarate-semialdehyde dehydrogenase: QQ977_11920.
  Succinate semialdehyde => Succinate. Succinate semialdehyde + NADP+ + H2O <=> Succinate + NADPH + H+ (R00714, EC 1.2.1.16, 1.2.1.79). Catalysed by succinate-semialdehyde dehydrogenase / glutarate-semialdehyde dehydrogenase: QQ977_11920.
  Dopamine => 3,4-Dihydroxyphenylacetaldehyde. Dopamine + H2O + Oxygen <=> 3,4-Dihydroxyphenylacetaldehyde + Ammonia + Hydrogen peroxide (R04300, EC 1.4.3.21). Catalysed by primary-amine oxidase: QQ977_09040.
  3-Hydroxyphenylacetate => 3,4-Dihydroxyphenylacetate. 3-Hydroxyphenylacetate + Oxygen + NADH + H+ <=> 3,4-Dihydroxyphenylacetate + NAD+ + H2O (R03299, EC 1.14.14.9). Catalysed by FAD reductase [NAD(P)H]: QQ977_12260.
